L-methionine biosynthesis via de novo pathway in Symbiodinium natans

Class: Amino-acid biosynthesis. Proteins placed by automatic annotation (unreviewed entries).

Sub-pathway: L-homoserine from L-aspartate
Step 3 of 3: homoserine dehydrogenase (EC 1.1.1.3). Genes: hom (SNAT2548_LOCUS3782, A0A812IG15), AKHSDH1 (SNAT2548_LOCUS32001, A0A812U6K3)
  L-homoserine + NADP(+) = L-aspartate 4-semialdehyde + NADPH + H(+) [RHEA:15761]

Not placed at a step:
Other members. Genes: mtr (SNAT2548_LOCUS3313, A0A812I7B8), mtr (SNAT2548_LOCUS3312, A0A812I7B9), metH (SNAT2548_LOCUS4117, A0A812IG24), AKHSDH2 (SNAT2548_LOCUS16631, A0A812P470)
